One subsystem of Path2Models BMID000000140980, a genome-scale metabolic model of Erwinia carotovora subsp. atroseptica (strain SCRI 1043 / ATCC BAA-672): 4 reactions and 12 genes.
The model assigns no subsystems; reactions are grouped by the KEGG pathway of their KEGG reaction, so a group may be only a fragment of its pathway. Arrows are two-way because the pipeline did not curate directions.

- H(+) + D-alanyl-D-alanine + ADP + phosphate <=> 2 D-alanine zwitterion + ATP in the intracellular. D-alanine:D-alanine ligase (ADP-forming) (EC 6.3.2.4), encoded by ECA3813 or MetaCyc_GJNB_3889_MONOMER.
- pyruvate + D-glutamate <=> D-alanine zwitterion + 2-oxoglutarate in the intracellular. D-Alanine:2-oxoglutarate aminotransferase (EC 2.6.1.21), encoded by ECA3117 or MetaCyc_GJNB_3020_MONOMER or MetaCyc_GJNB_3166_MONOMER.
- D-alanine zwitterion <=> L-alanine zwitterion in the intracellular. alanine racemase (EC 5.1.1.1), encoded by ECA3665 or MetaCyc_GJNB_3701_MONOMER or MetaCyc_GJNB_4131_MONOMER or MetaCyc_GJNB_3740_MONOMER.
- H(+) + diphosphate(3-) + AMP + O-D-alanyl-poly(ribitol phosphate) <=> D-alanine zwitterion + poly(ribitol phosphate) + ATP in the intracellular. D-Alanine:poly(ribitol phosphate) ligase (AMP-forming) (EC 6.1.1.13), encoded by ECA3127 or ECA3128 or MetaCyc_GJNB_3178_MONOMER.

Subsystem: D-Alanine metabolism